Organism: Zea mays
Source: MapMan bin assignment (MapMan store resource 537)

Genes assigned to this bin (1):
- LOC103635172 (protein HASTY 1)

MapMan bin: Protein translocation > nucleus > nucleocytoplasmic transport > nuclear transport receptor activities > transport karyopherin (XPO5)
Identifier: 23.5.2.1.11
Parent bin: Protein translocation > nucleus > nucleocytoplasmic transport > nuclear transport receptor activities
